One subsystem of EMBL GEMs Aequorivita sublithincola DSM 14238, a genome-scale metabolic model of Aequorivita sublithincola DSM 14238: 98 reactions and 8 genes.
The model file names no subsystems; reactions are grouped by the subsystem or pathway that their identifiers have in BiGG, VMH, KEGG or MetaCyc, so a group may be only a fragment of its pathway.

reaction | equation | compartment | EC | gene rule | PMID
2-acyl-glycerophospho-glycerol acyltransferase (n-C12:0) | 2-Acyl-sn-glycero-3-phosphoglycerol (n-C12:0) + ATP + Dodecanoate (n-C12:0) => AMP + Phosphatidylglycerol (didodecanoyl, n-C12:0) + Diphosphate | cytosol | - | - | -
Glycerol-3-phosphate acyltransferase (C12:0) | Dodecanoyl-ACP (n-C12:0ACP) + Glycerol 3-phosphate => 1-dodecanoyl-sn-glycerol 3-phosphate + Acyl carrier protein | cytosol | 2.3.1.15 | - | -
1-tetradecanoyl-sn-glycerol 3-phosphate O-acyltransferase (n-C12:0) | 1-dodecanoyl-sn-glycerol 3-phosphate + Dodecanoyl-ACP (n-C12:0ACP) => Acyl carrier protein + 1,2-didodecanoyl-sn-glycerol 3-phosphate | cytosol | 2.3.1.51 | WP_014781673.1 or WP_014782088.1 | -
CDP-diacylglycerol synthetase (n-C12:0) | CTP + H+ + 1,2-didodecanoyl-sn-glycerol 3-phosphate => CDP-1,2-didodecanoylglycerol + Diphosphate | cytosol | 2.7.7.41 | WP_014781213.1 or WP_014783200.1 | -
Phosphatidylglycerol synthase (n-C12:0) | CDP-1,2-didodecanoylglycerol + Glycerol 3-phosphate => CMP + H+ + Phosphatidylglycerophosphate (didodecanoyl, n-C12:0) | cytosol | 2.7.8.5 | - | -
Phosphatidylserine syntase (n-C12:0) | CDP-1,2-didodecanoylglycerol + L-Serine => CMP + H+ + Phosphatidylserine (didodecanoyl, n-C12:0) | cytosol | 2.7.8.8 | - | -
Phosphatidylserine decarboxylase (n-C12:0) | H+ + Phosphatidylserine (didodecanoyl, n-C12:0) => CO2 + Phosphatidylethanolamine (didodecanoyl, n-C12:0) | cytosol | 4.1.1.65 | WP_014781214.1 | -
Glycerol-3-phosphate acyltransferase (C14:0) | Glycerol 3-phosphate + Myristoyl-ACP (n-C14:0ACP) => 1-tetradecanoyl-sn-glycerol 3-phosphate + Acyl carrier protein | cytosol | 2.3.1.15 | - | -
1-tetradecanoyl-sn-glycerol 3-phosphate O-acyltransferase (n-C14:0) | 1-tetradecanoyl-sn-glycerol 3-phosphate + Myristoyl-ACP (n-C14:0ACP) => Acyl carrier protein + 1,2-ditetradecanoyl-sn-glycerol 3-phosphate | cytosol | 2.3.1.51 | WP_014781673.1 or WP_014782088.1 | -
CDP-diacylglycerol synthetase (n-C14:0) | CTP + H+ + 1,2-ditetradecanoyl-sn-glycerol 3-phosphate => CDP-1,2-ditetradecanoylglycerol + Diphosphate | cytosol | 2.7.7.41 | WP_014781213.1 or WP_014783200.1 | -
Phosphatidylglycerol synthase (n-C14:0) | CDP-1,2-ditetradecanoylglycerol + Glycerol 3-phosphate => CMP + H+ + Phosphatidylglycerophosphate (ditetradecanoyl, n-C14:0) | cytosol | - | - | -
Phosphatidylglycerol phosphate phosphatase (n-C14:0) | H2O + Phosphatidylglycerophosphate (ditetradecanoyl, n-C14:0) => Phosphatidylglycerol (ditetradecanoyl, n-C14:0) + Phosphate | cytosol | - | - | -
Phosphatidylserine syntase (n-C14:0) | CDP-1,2-ditetradecanoylglycerol + L-Serine => CMP + H+ + Phosphatidylserine (ditetradecanoyl, n-C14:0) | cytosol | - | - | -
Phosphatidylserine decarboxylase (n-C14:0) | H+ + Phosphatidylserine (ditetradecanoyl, n-C14:0) => CO2 + Phosphatidylethanolamine (ditetradecanoyl, n-C14:0) | cytosol | - | WP_014781214.1 | -
Glycerol-3-phosphate acyltransferase (C14:1) | Glycerol 3-phosphate + Cis-tetradec-7-enoyl-[acyl-carrier protein] (n-C14:1) => 1-tetradec-7-enoyl-sn-glycerol 3-phosphate + Acyl carrier protein | cytosol | 2.3.1.15 | - | -
1-tetradec-7-enoyl-sn-glycerol 3-phosphate O-acyltransferase (n-C14:1) | 1-tetradec-7-enoyl-sn-glycerol 3-phosphate + Cis-tetradec-7-enoyl-[acyl-carrier protein] (n-C14:1) => Acyl carrier protein + 1,2-ditetradec-7-enoyl-sn-glycerol 3-phosphate | cytosol | 2.3.1.51 | WP_014781673.1 | -
CDP-diacylglycerol synthetase (n-C14:1) | CTP + H+ + 1,2-ditetradec-7-enoyl-sn-glycerol 3-phosphate => CDP-1,2-ditetradec-7-enoylglycerol + Diphosphate | cytosol | 2.7.7.41 | WP_014781213.1 | -
Phosphatidylglycerol synthase (n-C14:1) | CDP-1,2-ditetradec-7-enoylglycerol + Glycerol 3-phosphate => CMP + H+ + Phosphatidylglycerophosphate (ditetradec-7-enoyl, n-C14:1) | cytosol | - | - | -
Phosphatidylglycerol phosphate phosphatase (n-C14:1) | H2O + Phosphatidylglycerophosphate (ditetradec-7-enoyl, n-C14:1) => Phosphatidylglycerol (ditetradec-7-enoyl, n-C14:1) + Phosphate | cytosol | - | - | -
Phosphatidylserine syntase (n-C14:1) | CDP-1,2-ditetradec-7-enoylglycerol + L-Serine => CMP + H+ + Phosphatidylserine (ditetradec-7-enoyl, n-C14:1) | cytosol | - | - | -
Phosphatidylserine decarboxylase (n-C14:1) | H+ + Phosphatidylserine (ditetradec-7-enoyl, n-C14:1) => CO2 + Phosphatidylethanolamine (ditetradec-7-enoyl, n-C14:1) | cytosol | - | WP_014781214.1 | -
Glycerol-3-phosphate acyltransferase (C16:0) | Glycerol 3-phosphate + Palmitoyl-ACP (n-C16:0ACP) => 1-hexadecanoyl-sn-glycerol 3-phosphate + Acyl carrier protein | cytosol | 2.3.1.15 | - | -
1-hexadecanoyl-sn-glycerol 3-phosphate O-acyltransferase (n-C16:0) | 1-hexadecanoyl-sn-glycerol 3-phosphate + Palmitoyl-ACP (n-C16:0ACP) => Acyl carrier protein + 1,2-dihexadecanoyl-sn-glycerol 3-phosphate | cytosol | 2.3.1.51 | WP_014781673.1 or WP_014782088.1 | -
CDP-diacylglycerol synthetase (n-C16:0) | CTP + H+ + 1,2-dihexadecanoyl-sn-glycerol 3-phosphate => CDP-1,2-dihexadecanoylglycerol + Diphosphate | cytosol | 2.7.7.41 | WP_014781213.1 or WP_014783200.1 | -
Phosphatidylglycerol synthase (n-C16:0) | CDP-1,2-dihexadecanoylglycerol + Glycerol 3-phosphate => CMP + H+ + Phosphatidylglycerophosphate (dihexadecanoyl, n-C16:0) | cytosol | 2.7.8.5 | - | -
Phosphatidylglycerol phosphate phosphatase (n-C16:0) | H2O + Phosphatidylglycerophosphate (dihexadecanoyl, n-C16:0) => Phosphatidylglycerol (dihexadecanoyl, n-C16:0) + Phosphate | cytosol | 3.1.3.27 | - | -
Phosphatidylserine syntase (n-C16:0) | CDP-1,2-dihexadecanoylglycerol + L-Serine => CMP + H+ + Phosphatidylserine (dihexadecanoyl, n-C16:0) | cytosol | 2.7.8.8 | - | -
Phosphatidylserine decarboxylase (n-C16:0) | H+ + Phosphatidylserine (dihexadecanoyl, n-C16:0) => CO2 + Phosphatidylethanolamine (dihexadecanoyl, n-C16:0) | cytosol | 4.1.1.65 | WP_014781214.1 | -
Glycerol-3-phosphate acyltransferase (C16:1) | Glycerol 3-phosphate + Cis-hexadec-9-enoyl-[acyl-carrier protein] (n-C16:1) => 1-hexadec-9-enoyl-sn-glycerol 3-phosphate + Acyl carrier protein | cytosol | 2.3.1.15 | - | -
1-hexadec-7-enoyl-sn-glycerol 3-phosphate O-acyltransferase (n-C16:1) | 1-hexadec-9-enoyl-sn-glycerol 3-phosphate + Cis-hexadec-9-enoyl-[acyl-carrier protein] (n-C16:1) => Acyl carrier protein + 1,2-dihexadec-9-enoyl-sn-glycerol 3-phosphate | cytosol | 2.3.1.51 | WP_014781673.1 or WP_014782088.1 | -
CDP-diacylglycerol synthetase (n-C16:1) | CTP + H+ + 1,2-dihexadec-9-enoyl-sn-glycerol 3-phosphate => CDP-1,2-dihexadec-9-enoylglycerol + Diphosphate | cytosol | 2.7.7.41 | WP_014781213.1 or WP_014783200.1 | -
Phosphatidylglycerol synthase (n-C16:1) | CDP-1,2-dihexadec-9-enoylglycerol + Glycerol 3-phosphate => CMP + H+ + Phosphatidylglycerophosphate (dihexadec-9-enoyl, n-C16:1) | cytosol | 2.7.8.5 | - | -
Phosphatidylglycerol phosphate phosphatase (n-C16:1) | H2O + Phosphatidylglycerophosphate (dihexadec-9-enoyl, n-C16:1) => Phosphatidylglycerol (dihexadec-9-enoyl, n-C16:1) + Phosphate | cytosol | 3.1.3.27 | - | -
Phosphatidylserine syntase (n-C16:1) | CDP-1,2-dihexadec-9-enoylglycerol + L-Serine => CMP + H+ + Phosphatidylserine (dihexadec-9-enoyl, n-C16:1) | cytosol | 2.7.8.8 | - | -
Phosphatidylserine decarboxylase (n-C16:1) | H+ + Phosphatidylserine (dihexadec-9-enoyl, n-C16:1) => CO2 + Phosphatidylethanolamine (dihexadec-9enoyl, n-C16:1) | cytosol | 4.1.1.65 | WP_014781214.1 | -
Glycerol-3-phosphate acyltransferase (C18:0) | Glycerol 3-phosphate + Octadecanoyl-ACP (n-C18:0ACP) => 1-octadecanoyl-sn-glycerol 3-phosphate + Acyl carrier protein | cytosol | 2.3.1.15 | - | -
1-octadecanoyl-sn-glycerol 3-phosphate O-acyltransferase (n-C18:0) | 1-octadecanoyl-sn-glycerol 3-phosphate + Octadecanoyl-ACP (n-C18:0ACP) => Acyl carrier protein + 1,2-dioctadecanoyl-sn-glycerol 3-phosphate | cytosol | 2.3.1.51 | WP_014781673.1 or WP_014782088.1 | -
CDP-diacylglycerol synthetase (n-C18:0) | CTP + H+ + 1,2-dioctadecanoyl-sn-glycerol 3-phosphate => CDP-1,2-dioctadecanoylglycerol + Diphosphate | cytosol | 2.7.7.41 | WP_014781213.1 or WP_014783200.1 | -
Phosphatidylglycerol synthase (n-C18:0) | CDP-1,2-dioctadecanoylglycerol + Glycerol 3-phosphate => CMP + H+ + Phosphatidylglycerophosphate (dioctadecanoyl, n-C18:0) | cytosol | 2.7.8.5 | - | -
Phosphatidylglycerol phosphate phosphatase (n-C18:0) | H2O + Phosphatidylglycerophosphate (dioctadecanoyl, n-C18:0) => Phosphatidylglycerol (dioctadecanoyl, n-C18:0) + Phosphate | cytosol | 3.1.3.27 | - | -
Phosphatidylserine syntase (n-C18:0) | CDP-1,2-dioctadecanoylglycerol + L-Serine => CMP + H+ + Phosphatidylserine (dioctadecanoyl, n-C18:0) | cytosol | 2.7.8.8 | - | -
Phosphatidylserine decarboxylase (n-C18:0) | H+ + Phosphatidylserine (dioctadecanoyl, n-C18:0) => CO2 + Phosphatidylethanolamine (dioctadecanoyl, n-C18:0) | cytosol | 4.1.1.65 | WP_014781214.1 | -
Glycerol-3-phosphate acyltransferase (C18:1) | Glycerol 3-phosphate + Cis-octadec-11-enoyl-[acyl-carrier protein] (n-C18:1) => 1-octadec-11-enoyl-sn-glycerol 3-phosphate + Acyl carrier protein | cytosol | 2.3.1.15 | - | -
1-octadec-7-enoyl-sn-glycerol 3-phosphate O-acyltransferase (n-C18:1) | 1-octadec-11-enoyl-sn-glycerol 3-phosphate + Cis-octadec-11-enoyl-[acyl-carrier protein] (n-C18:1) => Acyl carrier protein + 1,2-dioctadec-11-enoyl-sn-glycerol 3-phosphate | cytosol | 2.3.1.51 | WP_014781673.1 or WP_014782088.1 | -
CDP-diacylglycerol synthetase (n-C18:1) | CTP + H+ + 1,2-dioctadec-11-enoyl-sn-glycerol 3-phosphate => CDP-1,2-dioctadec-11-enoylglycerol + Diphosphate | cytosol | 2.7.7.41 | WP_014781213.1 or WP_014783200.1 | -
Phosphatidylglycerol synthase (n-C18:1) | CDP-1,2-dioctadec-11-enoylglycerol + Glycerol 3-phosphate => CMP + H+ + Phosphatidylglycerophosphate (dioctadec-11-enoyl, n-C18:1) | cytosol | 2.7.8.5 | - | -
Phosphatidylglycerol phosphate phosphatase (n-C18:1) | H2O + Phosphatidylglycerophosphate (dioctadec-11-enoyl, n-C18:1) => Phosphatidylglycerol (dioctadec-11-enoyl, n-C18:1) + Phosphate | cytosol | 3.1.3.27 | - | -
Phosphatidylserine syntase (n-C18:1) | CDP-1,2-dioctadec-11-enoylglycerol + L-Serine => CMP + H+ + Phosphatidylserine (dioctadec-11-enoyl, n-C18:1) | cytosol | 2.7.8.8 | - | -
Phosphatidylserine decarboxylase (n-C18:1) | H+ + Phosphatidylserine (dioctadec-11-enoyl, n-C18:1) => CO2 + Phosphatidylethanolamine (dioctadec-11-enoyl, n-C18:1) | cytosol | 4.1.1.65 | WP_014781214.1 | -
Glycerol-3-phosphate dehydrogenase (NAD) | Glycerol 3-phosphate + NAD+ <=> Dihydroxyacetone phosphate + H+ + NADH | cytosol | 1.1.1.94 | WP_014781796.1 | -
Phosphatidylglycerol phosphate phosphatase (periplasm, n-C14:0) | H2O + Phosphatidylglycerophosphate (didodecanoyl, n-C12:0) => Phosphatidylglycerol (didodecanoyl, n-C12:0) + Phosphate | periplasm | 3.1.3.27 | - | -
Phospholipase A1 (phosphatidylglycerol, n-C12:0) (periplasm) | H2O + Phosphatidylglycerol (didodecanoyl, n-C12:0) => 2-Acyl-sn-glycero-3-phosphoglycerol (n-C12:0) + Dodecanoate (n-C12:0) + H+ | periplasm | - | WP_014782684.1 | -
Phospholipase A2 (phosphatidylglycerol, n-C12:0) (periplasm) | H2O + Phosphatidylglycerol (didodecanoyl, n-C12:0) => 1-Acyl-sn-glycero-3-phosphoglycerol (n-C12:0) + Dodecanoate (n-C12:0) + H+ | periplasm | - | WP_014782684.1 | -
Lysophospholipase L1 (2-acylglycerophosphoglycerol, n-C12:0) (periplasm) | 1-Acyl-sn-glycero-3-phosphoglycerol (n-C12:0) + H2O => Dodecanoate (n-C12:0) + Glycerophosphoglycerol + H+ | periplasm | - | WP_014783389.1 | -
Glycerophosphodiester phosphodiesterase (Glycerophosphoglycerol) | Glycerophosphoglycerol + H2O => Glycerol + Glycerol 3-phosphate + H+ | periplasm | 3.1.4.46 | - | -
Phosphatidylglycerol phosphate phosphatase (periplasm, n-C16:1) | H2O + Phosphatidylglycerophosphate (dihexadec-9-enoyl, n-C16:1) => Phosphatidylglycerol (dihexadec-9-enoyl, n-C16:1) + Phosphate | periplasm | 3.1.3.27 | - | -
Phospholipase A2 (phosphatidylglycerol, n-C16:1) (periplasm) | H2O + Phosphatidylglycerol (dihexadec-9-enoyl, n-C16:1) => 1-Acyl-sn-glycero-3-phosphoglycerol (n-C16:1) + H+ + Hexadecenoate (n-C16:1) | periplasm | - | WP_014782684.1 | -
Lysophospholipase L1 (2-acylglycerophosphoglycerol, n-C16:1) (periplasm) | 1-Acyl-sn-glycero-3-phosphoglycerol (n-C16:1) + H2O => Glycerophosphoglycerol + H+ + Hexadecenoate (n-C16:1) | periplasm | - | WP_014783389.1 | -
Phosphatidylglycerol phosphate phosphatase (periplasm, n-C18:1) | H2O + Phosphatidylglycerophosphate (dioctadec-11-enoyl, n-C18:1) => Phosphatidylglycerol (dioctadec-11-enoyl, n-C18:1) + Phosphate | periplasm | 3.1.3.27 | - | -
Phospholipase A2 (phosphatidylglycerol, n-C18:1) (periplasm) | H2O + Phosphatidylglycerol (dioctadec-11-enoyl, n-C18:1) => 1-Acyl-sn-glycero-3-phosphoglycerol (n-C18:1) + H+ + Octadecenoate (n-C18:1) | periplasm | - | WP_014782684.1 | -
Lysophospholipase L1 (2-acylglycerophosphoglycerol, n-C18:1) (periplasm) | 1-Acyl-sn-glycero-3-phosphoglycerol (n-C18:1) + H2O => Glycerophosphoglycerol + H+ + Octadecenoate (n-C18:1) | periplasm | - | WP_014783389.1 | -
Phospholipase A2 (phosphatidate, n-C12:0) (periplasm) | H2O + 1,2-didodecanoyl-sn-glycerol 3-phosphate => 1-dodecanoyl-sn-glycerol 3-phosphate + Dodecanoate (n-C12:0) + H+ | periplasm | 3.1.1.4 | WP_014782684.1 | -
Lysophospholipase L1 (2-acylglycerophosphotidate, n-C12:0) (periplasm) | 1-dodecanoyl-sn-glycerol 3-phosphate + H2O => Dodecanoate (n-C12:0) + Glycerol 3-phosphate + H+ | periplasm | 3.1.1.5 | WP_014783389.1 | -
Phospholipase A2 (phosphatidate, n-C14:0) (periplasm) | H2O + 1,2-ditetradecanoyl-sn-glycerol 3-phosphate => 1-tetradecanoyl-sn-glycerol 3-phosphate + H+ + Tetradecanoate (n-C14:0) | periplasm | 3.1.1.4 | WP_014782684.1 | -
Lysophospholipase L1 (2-acylglycerophosphotidate, n-C14:0) (periplasm) | 1-tetradecanoyl-sn-glycerol 3-phosphate + H2O => Glycerol 3-phosphate + H+ + Tetradecanoate (n-C14:0) | periplasm | 3.1.1.5 | WP_014783389.1 | -
Phospholipase A2 (phosphatidate, n-C14:1) (periplasm) | H2O + 1,2-ditetradec-7-enoyl-sn-glycerol 3-phosphate => 1-tetradec-7-enoyl-sn-glycerol 3-phosphate + H+ + Tetradecenoate (n-C14:1) | periplasm | 3.1.1.4 | WP_014782684.1 | -
Lysophospholipase L1 (2-acylglycerophosphotidate, n-C14:1) (periplasm) | 1-tetradec-7-enoyl-sn-glycerol 3-phosphate + H2O => Glycerol 3-phosphate + H+ + Tetradecenoate (n-C14:1) | periplasm | 3.1.1.5 | WP_014783389.1 | -
Phospholipase A2 (phosphatidate, n-C16:0) (periplasm) | H2O + 1,2-dihexadecanoyl-sn-glycerol 3-phosphate => 1-hexadecanoyl-sn-glycerol 3-phosphate + H+ + Hexadecanoate (n-C16:0) | periplasm | 3.1.1.4 | WP_014782684.1 | -
Lysophospholipase L1 (2-acylglycerophosphotidate, n-C16:0) (periplasm) | 1-hexadecanoyl-sn-glycerol 3-phosphate + H2O => Glycerol 3-phosphate + H+ + Hexadecanoate (n-C16:0) | periplasm | 3.1.1.5 | WP_014783389.1 | -
Phospholipase A2 (phosphatidate, n-C16:1) (periplasm) | H2O + 1,2-dihexadec-9-enoyl-sn-glycerol 3-phosphate => 1-hexadec-9-enoyl-sn-glycerol 3-phosphate + H+ + Hexadecenoate (n-C16:1) | periplasm | - | WP_014782684.1 | -
Lysophospholipase L1 (2-acylglycerophosphotidate, n-C16:1) (periplasm) | 1-hexadec-9-enoyl-sn-glycerol 3-phosphate + H2O => Glycerol 3-phosphate + H+ + Hexadecenoate (n-C16:1) | periplasm | - | WP_014783389.1 | -
Phospholipase A2 (phosphatidate, n-C18:0) (periplasm) | H2O + 1,2-dioctadecanoyl-sn-glycerol 3-phosphate => 1-octadecanoyl-sn-glycerol 3-phosphate + H+ + Octadecanoate (n-C18:0) | periplasm | 3.1.1.4 | WP_014782684.1 | -
Lysophospholipase L1 (2-acylglycerophosphotidate, n-C18:0) (periplasm) | 1-octadecanoyl-sn-glycerol 3-phosphate + H2O => Glycerol 3-phosphate + H+ + Octadecanoate (n-C18:0) | periplasm | 3.1.1.5 | WP_014783389.1 | -
Phospholipase A2 (phosphatidate, n-C18:1) (periplasm) | H2O + 1,2-dioctadec-11-enoyl-sn-glycerol 3-phosphate => 1-octadec-11-enoyl-sn-glycerol 3-phosphate + H+ + Octadecenoate (n-C18:1) | periplasm | - | WP_014782684.1 | -
Lysophospholipase L1 (2-acylglycerophosphotidate, n-C18:1) (periplasm) | 1-octadec-11-enoyl-sn-glycerol 3-phosphate + H2O => Glycerol 3-phosphate + H+ + Octadecenoate (n-C18:1) | periplasm | - | WP_014783389.1 | -
Phospholipase A2 (phosphatidylethanolamine, n-C12:0) (periplasm) | H2O + Phosphatidylethanolamine (didodecanoyl, n-C12:0) => 1-Acyl-sn-glycero-3-phosphoethanolamine (n-C12:0) + Dodecanoate (n-C12:0) + H+ | periplasm | - | WP_014782684.1 | -
Lysophospholipase L1 (2-acylglycerophosphoethanolamine, n-C12:0) (periplasm) | 1-Acyl-sn-glycero-3-phosphoethanolamine (n-C12:0) + H2O => Dodecanoate (n-C12:0) + Sn-Glycero-3-phosphoethanolamine + H+ | periplasm | - | WP_014783389.1 | -
Phospholipase A2 (phosphatidylethanolamine, n-C14:0) (periplasm) | H2O + Phosphatidylethanolamine (ditetradecanoyl, n-C14:0) => 1-Acyl-sn-glycero-3-phosphoethanolamine (n-C14:0) + H+ + Tetradecanoate (n-C14:0) | periplasm | - | WP_014782684.1 | -
Lysophospholipase L1 (2-acylglycerophosphoethanolamine, n-C14:0) (periplasm) | 1-Acyl-sn-glycero-3-phosphoethanolamine (n-C14:0) + H2O => Sn-Glycero-3-phosphoethanolamine + H+ + Tetradecanoate (n-C14:0) | periplasm | - | WP_014783389.1 | -
Phospholipase A2 (phosphatidylethanolamine, n-C14:1) (periplasm) | H2O + Phosphatidylethanolamine (ditetradec-7-enoyl, n-C14:1) => 1-Acyl-sn-glycero-3-phosphoethanolamine (n-C14:1) + H+ + Tetradecenoate (n-C14:1) | periplasm | - | WP_014782684.1 | -
Lysophospholipase L1 (2-acylglycerophosphoethanolamine, n-C14:1) (periplasm) | 1-Acyl-sn-glycero-3-phosphoethanolamine (n-C14:1) + H2O => Sn-Glycero-3-phosphoethanolamine + H+ + Tetradecenoate (n-C14:1) | periplasm | - | WP_014783389.1 | -
Phospholipase A2 (phosphatidylethanolamine, n-C16:0) (periplasm) | H2O + Phosphatidylethanolamine (dihexadecanoyl, n-C16:0) => 1-Acyl-sn-glycero-3-phosphoethanolamine (n-C16:0) + H+ + Hexadecanoate (n-C16:0) | periplasm | - | WP_014782684.1 | -
Lysophospholipase L1 (2-acylglycerophosphoethanolamine, n-C16:0) (periplasm) | 1-Acyl-sn-glycero-3-phosphoethanolamine (n-C16:0) + H2O => Sn-Glycero-3-phosphoethanolamine + H+ + Hexadecanoate (n-C16:0) | periplasm | - | WP_014783389.1 | -
Phospholipase A2 (phosphatidylethanolamine, n-C16:1) (periplasm) | H2O + Phosphatidylethanolamine (dihexadec-9enoyl, n-C16:1) => 1-Acyl-sn-glycero-3-phosphoethanolamine (n-C16:1) + H+ + Hexadecenoate (n-C16:1) | periplasm | - | WP_014782684.1 | -
Lysophospholipase L1 (2-acylglycerophosphoethanolamine, n-C16:1) (periplasm) | 1-Acyl-sn-glycero-3-phosphoethanolamine (n-C16:1) + H2O => Sn-Glycero-3-phosphoethanolamine + H+ + Hexadecenoate (n-C16:1) | periplasm | - | WP_014783389.1 | -
Phospholipase A2 (phosphatidylethanolamine, n-C18:0) (periplasm) | H2O + Phosphatidylethanolamine (dioctadecanoyl, n-C18:0) => 1-Acyl-sn-glycero-3-phosphoethanolamine (n-C18:0) + H+ + Octadecanoate (n-C18:0) | periplasm | - | WP_014782684.1 | -
Lysophospholipase L1 (2-acylglycerophosphoethanolamine, n-C18:0) (periplasm) | 1-Acyl-sn-glycero-3-phosphoethanolamine (n-C18:0) + H2O => Sn-Glycero-3-phosphoethanolamine + H+ + Octadecanoate (n-C18:0) | periplasm | - | WP_014783389.1 | -
Phospholipase A2 (phosphatidylethanolamine, n-C18:1) (periplasm) | H2O + Phosphatidylethanolamine (dioctadec-11-enoyl, n-C18:1) => 1-Acyl-sn-glycero-3-phosphoethanolamine (n-C18:1) + H+ + Octadecenoate (n-C18:1) | periplasm | - | WP_014782684.1 | -
Lysophospholipase L1 (2-acylglycerophosphoethanolamine, n-C18:1) (periplasm) | 1-Acyl-sn-glycero-3-phosphoethanolamine (n-C18:1) + H2O => Sn-Glycero-3-phosphoethanolamine + H+ + Octadecenoate (n-C18:1) | periplasm | - | WP_014783389.1 | -
Phospholipase A2 (phosphatidylglycerol, n-C14:0) (periplasm) | H2O + Phosphatidylglycerol (ditetradecanoyl, n-C14:0) => 1-Acyl-sn-glycero-3-phosphoglycerol (n-C14:0) + H+ + Tetradecanoate (n-C14:0) | periplasm | - | WP_014782684.1 | -
Lysophospholipase L1 (2-acylglycerophosphoglycerol, n-C14:0) (periplasm) | 1-Acyl-sn-glycero-3-phosphoglycerol (n-C14:0) + H2O => Glycerophosphoglycerol + H+ + Tetradecanoate (n-C14:0) | periplasm | - | WP_014783389.1 | -
Phospholipase A2 (phosphatidylglycerol, n-C14:1) (periplasm) | H2O + Phosphatidylglycerol (ditetradec-7-enoyl, n-C14:1) => 1-Acyl-sn-glycero-3-phosphoglycerol (n-C14:1) + H+ + Tetradecenoate (n-C14:1) | periplasm | - | WP_014782684.1 | -
Lysophospholipase L1 (2-acylglycerophosphoglycerol, n-C14:1) (periplasm) | 1-Acyl-sn-glycero-3-phosphoglycerol (n-C14:1) + H2O => Glycerophosphoglycerol + H+ + Tetradecenoate (n-C14:1) | periplasm | - | WP_014783389.1 | -
Phospholipase A2 (phosphatidylglycerol, n-C16:0) (periplasm) | H2O + Phosphatidylglycerol (dihexadecanoyl, n-C16:0) => 1-Acyl-sn-glycero-3-phosphoglycerol (n-C16:0) + H+ + Hexadecanoate (n-C16:0) | periplasm | - | WP_014782684.1 | -
Lysophospholipase L1 (2-acylglycerophosphoglycerol, n-C16:0) (periplasm) | 1-Acyl-sn-glycero-3-phosphoglycerol (n-C16:0) + H2O => Glycerophosphoglycerol + H+ + Hexadecanoate (n-C16:0) | periplasm | - | WP_014783389.1 | -
Phospholipase A2 (phosphatidylglycerol, n-C18:0) (periplasm) | H2O + Phosphatidylglycerol (dioctadecanoyl, n-C18:0) => 1-Acyl-sn-glycero-3-phosphoglycerol (n-C18:0) + H+ + Octadecanoate (n-C18:0) | periplasm | - | WP_014782684.1 | -
Lysophospholipase L1 (2-acylglycerophosphoglycerol, n-C18:0) (periplasm) | 1-Acyl-sn-glycero-3-phosphoglycerol (n-C18:0) + H2O => Glycerophosphoglycerol + H+ + Octadecanoate (n-C18:0) | periplasm | - | WP_014783389.1 | -
Sulfite reductase | 5 H+ + 3 NADH + Sulfite => 3 H2O + Hydrogen sulfide + 3 NAD+ | cytosol | - | - | -

Subsystem: Glycerophospholipid metabolism